23S rRNA modification in Klebsiella variicola 342

Genome GCF_000019565.1 (Gammaproteobacteria); 9 of 12 orthologous groups present.

- RlmF, 23S rRNA A1618 N6-methylase RlmF (COG3129; EC 2.1.1.181): KPK_RS17685 (WP_012542378.1, 304 aa)
- RlmH, 23S rRNA pseudoU1915 N3-methylase RlmH (COG1576; EC 2.1.1.177): KPK_RS18515 (WP_002894620.1, 155 aa)
- RlmJ, 23S rRNA A2030 N6-methylase RlmJ (COG2961; EC 2.1.1.266): KPK_RS01190 (WP_012540365.1, 280 aa)
- RlmK, 23S rRNA G2069 N7-methylase RlmK or C1962 C5-methylase RlmI (COG1092; EC 2.1.1.264): KPK_RS16920 (WP_022066076.1, 400 aa), KPK_RS17005 (WP_008805884.1, 701 aa)
- RlmL, 23S rRNA G2445 N2-methylase RlmL (COG0116; EC 2.1.1.173): KPK_RS17005 (WP_008805884.1, 701 aa)
- RlmM, 23S rRNA C2498 (ribose-2'-O)-methylase RlmM (COG2933; EC 2.1.1.186): KPK_RS04650 (WP_008806275.1, 366 aa)
- RlmN, 23S rRNA A2503 and tRNA A37 adenine C2-methylase RlmN (COG0820; EC 2.1.1.192): KPK_RS06160 (WP_008803802.1, 388 aa)
- RlhA, 23S rRNA C2501 and tRNA U34 5'-hydroxylation protein RlhA/YrrN/YrrO (COG0826): KPK_RS02720 (WP_012540484.1, 292 aa), KPK_RS07875 (WP_008804076.1, 453 aa), KPK_RS11550 (WP_012541553.1, 653 aa)
- RluA, 23S rRNA- or tRNA-specific pseudouridine synthase RluA (COG0564; EC 5.4.99.28;EC 5.4.99.29): KPK_RS04775 (WP_008806254.1, 264 aa), KPK_RS05825 (WP_008806082.1, 326 aa), KPK_RS09765 (WP_012541309.1, 232 aa), KPK_RS16445 (WP_012542245.1, 317 aa), KPK_RS22215 (WP_008807465.1, 219 aa)
Not found in this genome: RlmE (COG0293), MrnC (COG1939), YhaM (COG3481)
